A KEGG organism pathway
Organism: Leminorella grimontii (Prokaryotes > Bacteria > Enterobacteria > Leminorella)
The steps and any description are KEGG's general ones. This genome's genes are matched to them by orthology.
Only part of this genome's gene assignments is listed here.

Reaction sequence 1 (genes listed for only part of it)
Step 1: D-Glyceraldehyde 3-phosphate + Pyruvate <=> 1-Deoxy-D-xylulose 5-phosphate. Pyruvate + D-Glyceraldehyde 3-phosphate <=> 1-Deoxy-D-xylulose 5-phosphate + CO2 (R05636, EC 2.2.1.7). Catalysed by 1-deoxy-D-xylulose-5-phosphate synthase: dxs (V8L73_12755).
Step 2: 1-Deoxy-D-xylulose 5-phosphate => 2-C-Methyl-D-erythritol 4-phosphate. 2-C-Methyl-D-erythritol 4-phosphate + NADP+ <=> 1-Deoxy-D-xylulose 5-phosphate + NADPH + H+ (R05688, EC 1.1.1.267). Catalysed by 1-deoxy-D-xylulose-5-phosphate reductoisomerase: ispC (V8L73_03820).
Step 3: 2-C-Methyl-D-erythritol 4-phosphate => 4-(Cytidine 5'-diphospho)-2-C-methyl-D-erythritol. 2-C-Methyl-D-erythritol 4-phosphate + CTP <=> 4-(Cytidine 5'-diphospho)-2-C-methyl-D-erythritol + Diphosphate (R05633, EC 2.7.7.60). Catalysed by 2-C-methyl-D-erythritol 4-phosphate cytidylyltransferase: ispD (V8L73_05810).
Step 4: 4-(Cytidine 5'-diphospho)-2-C-methyl-D-erythritol => 2-Phospho-4-(cytidine 5'-diphospho)-2-C-methyl-D-erythritol. 4-(Cytidine 5'-diphospho)-2-C-methyl-D-erythritol + ATP <=> 2-Phospho-4-(cytidine 5'-diphospho)-2-C-methyl-D-erythritol + ADP (R05634, EC 2.7.1.148). Catalysed by 4-diphosphocytidyl-2-C-methyl-D-erythritol kinase: ispE (V8L73_08385).
Step 5: 2-Phospho-4-(cytidine 5'-diphospho)-2-C-methyl-D-erythritol => 2-C-Methyl-D-erythritol 2,4-cyclodiphosphate. 2-Phospho-4-(cytidine 5'-diphospho)-2-C-methyl-D-erythritol <=> 2-C-Methyl-D-erythritol 2,4-cyclodiphosphate + CMP (R05637, EC 4.6.1.12). Catalysed by 2-C-methyl-D-erythritol 2,4-cyclodiphosphate synthase: ispF (V8L73_05815).
Step 6: 2-C-Methyl-D-erythritol 2,4-cyclodiphosphate => 1-Hydroxy-2-methyl-2-butenyl 4-diphosphate. 2-C-Methyl-D-erythritol 2,4-cyclodiphosphate + 2 Reduced ferredoxin <=> 1-Hydroxy-2-methyl-2-butenyl 4-diphosphate + H2O + 2 Oxidized ferredoxin (R08689, EC 1.17.7.1). Catalysed by (E)-4-hydroxy-3-methylbut-2-enyl-diphosphate synthase: ispG (V8L73_04655). Alternatively: 1-Hydroxy-2-methyl-2-butenyl 4-diphosphate + H2O + Oxidized flavodoxin <=> 2-C-Methyl-D-erythritol 2,4-cyclodiphosphate + Reduced flavodoxin (R10859, EC 1.17.7.3). Catalysed by (E)-4-hydroxy-3-methylbut-2-enyl-diphosphate synthase: ispG.
Step 7: 1-Hydroxy-2-methyl-2-butenyl 4-diphosphate => Isopentenyl diphosphate. 1-Hydroxy-2-methyl-2-butenyl 4-diphosphate + 2 Reduced ferredoxin + 2 H+ <=> Isopentenyl diphosphate + 2 Oxidized ferredoxin + H2O (R05884, EC 1.17.7.4). Catalysed by 4-hydroxy-3-methylbut-2-en-1-yl diphosphate reductase: ispH (V8L73_14100).
Step 8: Isopentenyl diphosphate <=> Dimethylallyl diphosphate. Reaction R01123.

Reaction sequence 2 (genes listed for only part of it)
Step 1: Dimethylallyl diphosphate + Isopentenyl diphosphate => Geranyl diphosphate. Dimethylallyl diphosphate + Isopentenyl diphosphate <=> Diphosphate + Geranyl diphosphate (R01658, EC 2.5.1.1). Catalysed by farnesyl diphosphate synthase: ispA (V8L73_12750).
Step 2: Geranyl diphosphate + Isopentenyl diphosphate => trans,trans-Farnesyl diphosphate. Geranyl diphosphate + Isopentenyl diphosphate <=> Diphosphate + trans,trans-Farnesyl diphosphate (R02003, EC 2.5.1.10). Catalysed by farnesyl diphosphate synthase: ispA.
Step 3: trans,trans-Farnesyl diphosphate + Isopentenyl diphosphate => Geranylgeranyl diphosphate. Reaction R02061.

Further reactions
Acetyl-CoA <=> Acetoacetyl-CoA. 2 Acetyl-CoA <=> CoA + Acetoacetyl-CoA (R00238, EC 2.3.1.9). Catalysed by acetyl-CoA C-acetyltransferase: V8L73_16860.
1-Hydroxy-2-methyl-2-butenyl 4-diphosphate => Dimethylallyl diphosphate. Dimethylallyl diphosphate + 2 Oxidized ferredoxin + H2O <=> 1-Hydroxy-2-methyl-2-butenyl 4-diphosphate + 2 Reduced ferredoxin + 2 H+ (R08210, EC 1.17.7.4). Catalysed by 4-hydroxy-3-methylbut-2-en-1-yl diphosphate reductase: ispH.
trans,trans-Farnesyl diphosphate => di-trans,poly-cis-Undecaprenyl diphosphate. trans,trans-Farnesyl diphosphate + 8 Isopentenyl diphosphate <=> di-trans,poly-cis-Undecaprenyl diphosphate + 8 Diphosphate (R06447, EC 2.5.1.31). Catalysed by undecaprenyl diphosphate synthase: ispU (V8L73_03825).
trans,trans-Farnesyl diphosphate => all-trans-Octaprenyl diphosphate. trans,trans-Farnesyl diphosphate + 5 Isopentenyl diphosphate <=> all-trans-Octaprenyl diphosphate + 5 Diphosphate (R09248, EC 2.5.1.90). Catalysed by octaprenyl-diphosphate synthase: ispB (V8L73_16165).

This pathway is Terpenoid backbone biosynthesis - Leminorella grimontii.
KEGG pathway lgb00900
Class: Metabolism > Metabolism of terpenoids and polyketides
